A KEGG organism pathway
Organism: Breoghania sp. L-A4 (Prokaryotes > Bacteria > Alphaproteobacteria > Breoghania)
Genes are placed on KEGG's reference pathway by orthology. The organism may not use every step.

Reaction sequence 1 (genes listed for only part of it)
(1) D-Galactose <=> alpha-D-Galactose (R10619, EC 5.1.3.3). Catalysed by aldose 1-epimerase: D1F64_01015.
(2) alpha-D-Galactose => alpha-D-Galactose 1-phosphate. Reaction R01092. No gene is listed for this step.
(3) alpha-D-Galactose 1-phosphate + UDP-glucose <=> UDP-alpha-D-galactose + D-Glucose 1-phosphate. Reaction R00955. No gene is listed for this step.
(4) UDP-alpha-D-galactose <=> UDP-glucose. UDP-glucose <=> UDP-alpha-D-galactose (R00291, EC 5.1.3.2). Catalysed by UDP-glucose 4-epimerase: galE (D1F64_22375).

Further reactions
  2-Dehydro-3-deoxy-D-galactonate => 2-Dehydro-3-deoxy-6-phospho-D-galactonate. ATP + 2-Dehydro-3-deoxy-D-galactonate <=> ADP + 2-Dehydro-3-deoxy-6-phospho-D-galactonate (R03387, EC 2.7.1.58). Catalysed by 2-dehydro-3-deoxygalactonokinase: D1F64_06265.
  2-Dehydro-3-deoxy-6-phospho-D-galactonate => D-Glyceraldehyde 3-phosphate. 2-Dehydro-3-deoxy-6-phospho-D-galactonate <=> Pyruvate + D-Glyceraldehyde 3-phosphate (R01064, EC 4.1.2.21). Catalysed by 2-dehydro-3-deoxyphosphogalactonate aldolase: D1F64_06260.
  alpha-D-Glucose <=> alpha-D-Glucose 6-phosphate. ATP + alpha-D-Glucose <=> ADP + alpha-D-Glucose 6-phosphate (R01786, EC 2.7.1.2). Catalysed by glucokinase: D1F64_03000, glk (D1F64_18470).
  D-Glucose 1-phosphate <=> UDP-glucose. UTP + D-Glucose 1-phosphate <=> Diphosphate + UDP-glucose (R00289, EC 2.7.7.9). Catalysed by UTP--glucose-1-phosphate uridylyltransferase: galU (D1F64_22370).
  D-Glucose 1-phosphate <=> alpha-D-Glucose 6-phosphate (R00959, EC 5.4.2.2). Catalysed by phosphomannomutase / phosphoglucomutase: D1F64_01020.

The pathway described above: Galactose metabolism - Breoghania sp. L-A4
KEGG pathway brn00052
Class: Metabolism > Carbohydrate metabolism
